Pathway: Cell cycle - Caulobacter - Roseitalea porphyridii
KEGG pathway rpod04112
Organism: Roseitalea porphyridii (Prokaryotes > Bacteria > Alphaproteobacteria > Roseitalea)
Projected from a reference pathway through KEGG orthologs, so not all of it need apply to this organism.
Class: Cellular Processes > Cell growth and death

Cell cycle progression of Caulobacter crescentus is implemented by an elaborate transcriptional regulatory network. During the life cycle, Caulobacter divides asymmetrically producing two distinct cell types with specialized development programs. The sessile stalked cell immediately initiates a new round of division cycle, whereas the motile swarmer cell remains in the G1 phase for a defined interval before differentiating into the stalked cell and entering into the S phase. The division process is centered around three master regulator proteins, DnaA, GcrA, and CtrA. DnaA and GcrA together drive the synthesis of proteins needed to complete DNA replication. CtrA controls the transcription of a diverse group of genes, which are required for essential morphological, metabolic, and cell cycle events.

## Interactions and regulation (reference wiring, genes placed by orthology)
- E0E05_05565 [pleC]/E0E05_10975 [pleC] activates E0E05_07375 [pleD] by phosphorylation.
- E0E05_05565 [pleC]/E0E05_10975 [pleC] inhibits E0E05_07370 [divK] by dephosphorylation.
- E0E05_05565 [pleC]/E0E05_10975 [pleC] binds E0E05_05360 [divJ].
- E0E05_07370 [divK] inhibits E0E05_10625 [cckA].
- E0E05_10625 [cckA] activates E0E05_14030 [chpT] by phosphorylation.
- E0E05_14030 [chpT] activates E0E05_14040 [ctrA] by phosphorylation.
- E0E05_14030 [chpT] inhibits E0E05_14825 [cpdR] by phosphorylation.
- E0E05_14040 [ctrA] induces expression of E0E05_07370 [divK], E0E05_13240 [ftsQ], ftsZ, ftsA, ftsW, murG, E0E05_04920 [ccrM], E0E05_03270 [flp]/E0E05_15245 [flp]/E0E05_15670 [flp] and E0E05_07375 [pleD].
- E0E05_05360 [divJ] activates E0E05_07370 [divK] and E0E05_07375 [pleD] by phosphorylation.
- dnaA induces expression of E0E05_06450 [dnaB].
- E0E05_07170 [lon] inhibits E0E05_04920 [ccrM].
- The complex of E0E05_07160 [clpP] + clpX inhibits E0E05_14040 [ctrA].
- The complex of E0E05_07160 [clpP] + clpX inhibits E0E05_14825 [cpdR].

## Genes
- E0E05_07170: endopeptidase La [K01338; EC 3.4.21.53]
- E0E05_07160: ATP-dependent Clp protease proteolytic subunit [K01358; EC 3.4.21.92]
- dnaA (E0E05_03225): chromosomal replication initiator protein DnaA [K02313]
- E0E05_06450: replicative DNA helicase [K02314; EC 5.6.2.3]
- E0E05_07375: PleD family two-component system response regulator [K02488; EC 2.7.7.65]
- murG (E0E05_13315): undecaprenyldiphospho-muramoylpentapeptide beta-N-acetylglucosaminyltransferase [K02563; EC 2.4.1.227]
- E0E05_03270: Flp family type IVb pilin [K02651]
- E0E05_15245: Flp family type IVb pilin [K02651]
- E0E05_15670: Flp family type IVb pilin [K02651]
- ftsZ (E0E05_13230): cell division protein FtsZ [K03531]
- clpX (E0E05_07165): ATP-dependent Clp protease ATP-binding subunit ClpX [K03544]
- ftsW (E0E05_13330): putative lipid II flippase FtsW [K03588; EC 2.4.99.28]
- E0E05_13240: cell division protein FtsQ/DivIB [K03589]
- ftsA (E0E05_13235): cell division protein FtsA [K03590]
- E0E05_05565: PAS domain-containing sensor histidine kinase [K07716; EC 2.7.13.3]
- E0E05_10975: sensor histidine kinase [K07716; EC 2.7.13.3]
- E0E05_05360: HAMP domain-containing histidine kinase [K11357; EC 2.7.13.3]
- E0E05_07370: response regulator [K11443]
- rseP (E0E05_08740): RIP metalloprotease RseP [K11749; EC 3.4.24.-]
- E0E05_04920: site-specific DNA-methyltransferase [K13581; EC 2.1.1.72]
- E0E05_14040: response regulator transcription factor [K13584]
- E0E05_10625: response regulator [K13587; EC 2.7.13.3]
- E0E05_14030: histidine phosphotransferase [K13588]
- E0E05_14825: response regulator [K13589]
